Pathway: Ascorbate and aldarate metabolism - Yersinia rochesterensis
KEGG pathway ykr00053
Organism: Yersinia rochesterensis (Prokaryotes > Bacteria > Enterobacteria > Yersinia)
The steps and any description are KEGG's general ones. This genome's genes are matched to them by orthology.
Class: Metabolism > Carbohydrate metabolism

Reactions:
- UDP-glucose => UDP-glucuronate. UDP-glucose + H2O + 2 NAD+ <=> UDP-glucuronate + 2 NADH + 2 H+ (R00286, EC 1.1.1.22). Catalysed by UDPglucose 6-dehydrogenase: CH54_556.
- Ascorbate => L-Ascorbate 6-phosphate. Protein N(pi)-phospho-L-histidine + Ascorbate <=> Protein histidine + L-Ascorbate 6-phosphate (R07671, EC 2.7.1.194). Catalysed by ascorbate PTS system EIIA or EIIAB component: CH54_3911; ascorbate PTS system EIIB component: CH54_3910; ascorbate PTS system EIIC component: CH54_3909.
- L-Ribulose 5-phosphate <=> D-Xylulose 5-phosphate (R05850, EC 5.1.3.4). Catalysed by L-ribulose-5-phosphate 4-epimerase: araD (CH54_483).
- 5-Dehydro-4-deoxy-D-glucarate <=> 2-Hydroxy-3-oxopropanoate + Pyruvate. 5-Dehydro-4-deoxy-D-glucarate <=> Pyruvate + 2-Hydroxy-3-oxopropanoate (R02754, EC 4.1.2.20). Catalysed by 2-dehydro-3-deoxyglucarate aldolase: garL (CH54_2079).
- 2-Hydroxy-3-oxopropanoate + Pyruvate <=> 2-Dehydro-3-deoxy-D-glucarate (R03277, EC 4.1.2.20). Catalysed by 2-dehydro-3-deoxyglucarate aldolase: garL.
- D-Galactarate <=> 5-Dehydro-4-deoxy-D-glucarate. D-Galactarate <=> 5-Dehydro-4-deoxy-D-glucarate + H2O (R05608, EC 4.2.1.42). Catalysed by galactarate dehydratase: garD (CH54_2075).
